DNA replication in Dickeya parazeae Ech586

Class: Genetic information processing. Proteins placed by automatic annotation (unreviewed entries).

Member: ribonucleoside-diphosphate reductase (EC 1.17.4.1). Genes: Dd586_1079 (D2BUN2)
  a 2'-deoxyribonucleoside 5'-diphosphate + [thioredoxin]-disulfide + H2O = a ribonucleoside 5'-diphosphate + [thioredoxin]-dithiol [RHEA:23252]
Other members. Genes: Dd586_1078 (D2BUN1)
